# Secondary metabolism > phenolics > flavonoid biosynthesis > isoflavonoids

Organism: Fragaria vesca
Source: MapMan bin assignment (PLAZA 5.0)

Secondary metabolism > phenolics > flavonoid biosynthesis > isoflavonoids > isoflavone synthase (6):
FvH4_3g34800, FvH4_5g35140, FvH4_6g14450, FvH4_6g22820, FvH4_6g22840, FvH4_7g16600

Secondary metabolism > phenolics > flavonoid biosynthesis > isoflavonoids > 2-hydroxyisoflavanone dehydratase (4):
FvH4_4g15000 FvH4_4g15020 FvH4_2g19350 FvH4_4g15010

Identifier: 9.2.2.9
Parent bin: Secondary metabolism > phenolics > flavonoid biosynthesis
Child terms with annotated genes: Secondary metabolism > phenolics > flavonoid biosynthesis > isoflavonoids > isoflavone synthase (6); Secondary metabolism > phenolics > flavonoid biosynthesis > isoflavonoids > 2-hydroxyisoflavanone dehydratase (4)
